# Bacterial secretion system - Sphingosinicella sp. BN140058
KEGG pathway sphs03070
Organism: Sphingosinicella sp. BN140058 (Prokaryotes > Bacteria > Alphaproteobacteria > Sphingosinicella)
Derived from the reference map by orthology, which does not show that the pathway is active here.
Only part of this genome's gene assignments is listed here.
Class: Environmental Information Processing > Membrane transport

Genes
* gspD (ETR14_19910): general secretion pathway protein D [K02453]
* ETR14_19905: type II secretion system protein GspE [K02454; EC 7.4.2.8]
* gspG (ETR14_19900): general secretion pathway protein G [K02456]
* gspH (ETR14_19875): general secretion pathway protein H [K02457]
* gspI (ETR14_19870): general secretion pathway protein I [K02458]
* gspJ (ETR14_19865): general secretion pathway protein J [K02459]
* secA (ETR14_24580): preprotein translocase subunit SecA [K03070; EC 7.4.2.8]
* secB (ETR14_25430): preprotein translocase subunit SecB [K03071]
* secD (ETR14_14775): preprotein translocase subunit SecD [K03072]
* secE (ETR14_18455): preprotein translocase subunit SecE [K03073]
* secF (ETR14_14780): preprotein translocase subunit SecF [K03074]
* secG (ETR14_23135): preprotein translocase subunit SecG [K03075]
* secY (ETR14_15255): preprotein translocase subunit SecY [K03076]
* ETR14_20510: signal recognition particle protein [K03106; EC 3.6.5.4]
* ftsY (ETR14_20470): fused signal recognition particle receptor [K03110]
* tatB (ETR14_13250): sec-independent protein translocase protein TatB [K03117]
* tatC (ETR14_13255): sec-independent protein translocase protein TatC [K03118]
* virB11 (ETR14_06795): P-type DNA transfer ATPase VirB11 [K03196; EC 7.4.2.8]
* virB11 (ETR14_17140): P-type DNA transfer ATPase VirB11 [K03196; EC 7.4.2.8]
* ETR14_26575: hypothetical protein [K03196; EC 7.4.2.8]
* ETR14_06820: VirB4 family type IV secretion\/conjugal transfer ATPase [K03199; EC 7.4.2.8]
* ETR14_17155: VirB4 family type IV secretion\/conjugal transfer ATPase [K03199; EC 7.4.2.8]
* yajC (ETR14_14770): preprotein translocase subunit YajC [K03210]
* yidC (ETR14_21865): YidC/Oxa1 family membrane protein insertase [K03217]
* ETR14_02765: FliI\/YscN family ATPase [K03224; EC 7.4.2.8]
